L-homocysteine biosynthesis in Atlantisia rogersi

Class: Amino-acid biosynthesis. Proteins placed by automatic annotation (unreviewed entries).

Sub-pathway: L-homocysteine from S-adenosyl-L-homocysteine
Step 1 of 1: adenosylhomocysteinase (EC 3.13.2.1). Genes: Ahcyl1 (ATLROG_R12817, A0A7L3WBU4)
  S-adenosyl-L-homocysteine + H2O = L-homocysteine + adenosine [RHEA:21708]
